# RNA biosynthesis > RNA polymerase II-dependent transcription > transcription co-activation > SAGA complex > component CHR5

Organism: Lupinus albus
Source: MapMan bin assignment (PLAZA 5.0)

Genes assigned to this bin (2):
- Lalb_Chr10g0106381
- Lalb_Chr04g0249101

Identifier: 15.3.4.3.4
Parent bin: RNA biosynthesis > RNA polymerase II-dependent transcription > transcription co-activation > SAGA complex
